L-isoleucine biosynthesis in Acidithiobacillus thiooxidans ATCC 19377

Class: Amino-acid biosynthesis. Proteins placed by automatic annotation (unreviewed entries).

Sub-pathway: 2-oxobutanoate from L-threonine
Step 1 of 1: threonine ammonia-lyase (EC 4.3.1.19). Genes: ilvA (GCD22_02982, A0A5P9XTY0)
  L-threonine = 2-oxobutanoate + NH4(+) [RHEA:22108]

Sub-pathway: L-isoleucine from 2-oxobutanoate
Step 1 of 4: acetolactate synthase (EC 2.2.1.6). Genes: ilvH (GCD22_02959, A0A543Q4A6), ilvI (GCD22_02960, A0A5P9XTV5)
  2 pyruvate + H(+) = (2S)-2-acetolactate + CO2 [RHEA:25249]
Step 2 of 4: ketol-acid reductoisomerase (NADP(+)) (EC 1.1.1.86); ketol-acid reductoisomerase [NAD(P)(+)] (EC 1.1.1.383). Genes: ilvC (GCD22_02958, A0A543Q4B7)
  (2R)-2,3-dihydroxy-3-methylbutanoate + NADP(+) = (2S)-2-acetolactate + NADPH + H(+) [RHEA:22068]
  (2R,3R)-2,3-dihydroxy-3-methylpentanoate + NADP(+) = (S)-2-ethyl-2-hydroxy-3-oxobutanoate + NADPH + H(+) [RHEA:13493]
Step 3 of 4: dihydroxy-acid dehydratase (EC 4.2.1.9). Genes: ilvD (GCD22_02163, A0A5P9XRJ0)
  (2R)-2,3-dihydroxy-3-methylbutanoate = 3-methyl-2-oxobutanoate + H2O [RHEA:24809]
  (2R,3R)-2,3-dihydroxy-3-methylpentanoate = (S)-3-methyl-2-oxopentanoate + H2O [RHEA:27694]
Step 4 of 4: branched-chain-amino-acid transaminase (EC 2.6.1.42). Genes: ilvE (GCD22_02818, A0A5P9XT54)
  L-valine + 2-oxoglutarate = 3-methyl-2-oxobutanoate + L-glutamate [RHEA:24813]
  L-isoleucine + 2-oxoglutarate = (S)-3-methyl-2-oxopentanoate + L-glutamate [RHEA:24801]
  L-leucine + 2-oxoglutarate = 4-methyl-2-oxopentanoate + L-glutamate [RHEA:18321]
